One carbon pool by folate - Echinococcus granulosus (hydatid tapeworm)
KEGG pathway egl00670
Organism: Echinococcus granulosus (hydatid tapeworm) (Eukaryotes > Animals > other Protostomes > Flatworms)
Derived from the reference map by orthology, which does not show that the pathway is active here.
Only part of this genome's gene assignments is listed here.
Class: Metabolism > Metabolism of cofactors and vitamins

Reactions:
* Tetrahydrofolate <=> 5,10-Methylenetetrahydrofolate. 5,10-Methylenetetrahydrofolate + Glycine + H2O <=> Tetrahydrofolate + L-Serine (R00945, EC 2.1.2.1). Catalysed by glycine hydroxymethyltransferase: EGR_06761.
* L-Methionine => S-Adenosyl-L-methionine. Orthophosphate + Diphosphate + S-Adenosyl-L-methionine <=> ATP + L-Methionine + H2O (R00177, EC 2.5.1.6). Catalysed by S-adenosylmethionine synthetase: EGR_09306.
* Dihydrofolate <=> Tetrahydrofolate. Tetrahydrofolate + NAD+ <=> Dihydrofolate + NADH + H+ (R00936, EC 1.5.1.3). Catalysed by dihydrofolate reductase: EGR_09587.
* Dihydrofolate <=> Tetrahydrofolate. Tetrahydrofolate + NADP+ <=> Dihydrofolate + NADPH + H+ (R00939, EC 1.5.1.3). Catalysed by dihydrofolate reductase: EGR_09587.
* Folate => Tetrahydrofolate. Tetrahydrofolate + 2 NAD+ <=> Folate + 2 NADH + 2 H+ (R00937, EC 1.5.1.3). Catalysed by dihydrofolate reductase: EGR_09587.
* Folate => Tetrahydrofolate. Tetrahydrofolate + 2 NADP+ <=> Folate + 2 NADPH + 2 H+ (R00940, EC 1.5.1.3). Catalysed by dihydrofolate reductase: EGR_09587.
* Folate <=> Dihydrofolate. Dihydrofolate + NAD+ <=> Folate + NADH + H+ (R02235, EC 1.5.1.3). Catalysed by dihydrofolate reductase: EGR_09587.
* Folate <=> Dihydrofolate. Dihydrofolate + NADP+ <=> Folate + NADPH + H+ (R02236, EC 1.5.1.3). Catalysed by dihydrofolate reductase: EGR_09587.

Other genes on the map:
* EGR_01706: Dihydrolipoyl dehydrogenase [K00382; EC 1.8.1.4]
* EGR_08475: glycine cleavage system H protein [K02437]
